Pyridoxal phosphate biosynthesis in Tenacibaculum dicentrarchi AY7486TD

Genome GCA_001483385.1 (Bacteroidota); 4 of 8 orthologous groups present.

- dxs, Deoxyxylulose-5-phosphate synthase (COG1154; EC 2.2.1.7): AUW17_12355 (ALU75993.1, 604 aa)
  D-glyceraldehyde 3-phosphate + pyruvate + H(+) = 1-deoxy-D-xylulose 5-phosphate + CO2
- pdxA, 4-hydroxy-L-threonine phosphate dehydrogenase PdxA (COG1995; EC 1.1.1.262): AUW17_10885 (ALU75720.1, 345 aa)
  4-(phosphooxy)-L-threonine + NAD(+) = 3-amino-2-oxopropyl phosphate + CO2 + NADH
- pdxJ, Pyridoxine 5'-phosphate synthase PdxJ (COG0854; EC 2.6.99.2): AUW17_02050 (ALU74127.1, 237 aa)
  3-amino-2-oxopropyl phosphate + 1-deoxy-D-xylulose 5-phosphate = pyridoxine 5'-phosphate + phosphate + 2 H2O + H(+)
- pdxH, Pyridoxine/pyridoxamine 5'-phosphate oxidase (COG0259; EC 1.4.3.5): AUW17_02945 (ALU74288.1, 215 aa)
  (1) pyridoxamine 5'-phosphate + O2 + H2O = pyridoxal 5'-phosphate + H2O2 + NH4(+). (2) pyridoxine 5'-phosphate + O2 = pyridoxal 5'-phosphate + H2O2
Not found in this genome: PdxB (COG1052), pdxK (COG2240), SNZ1 (COG0214), SNZ2 (COG0311)
